Gut microbiome atlas model msp_1291: Valine, leucine and isoleucine biosynthesis
Organism: unclassified Clostridiales Family XIII. Incertae Sedis (metagenomic species pangenome msp_1291)
9 reactions.
The model file names no subsystems; reactions are grouped by the subsystem or pathway that their identifiers have in BiGG, VMH, KEGG or MetaCyc, so a group may be only a fragment of its pathway.

1. 3-Carboxy-3-hydroxy-4-methylpentanoate 3-methyl-2-oxobutanoate-lyase (rxn00902), EC 2.3.3.13, 4.1.3.12
   H2O + Acetyl-CoA + 3-Methyl-2-oxobutanoate => CoA + H+ + 2-Isopropylmalate  (cytosol)

2. 2-Isopropylmalate hydro-lyase (rxn02789), EC 4.2.1.33
   2-Isopropylmalate <=> H2O + 2-Isopropylmaleate  (cytosol)

3. 3-Isopropylmalate hydro-lyase (rxn02811), EC 4.2.1.33
   3-Isopropylmalate <=> H2O + 2-Isopropylmaleate  (cytosol)

4. (R)-2-Methylmalate hydro-lyase (rxn02749), EC 4.2.1.35
   D-Citramalate <=> H2O + Citraconate  (cytosol)

5. rxn02751
   H2O + Citraconate <=> D-erythro-3-Methylmalate  (cytosol)

6. (R)-2,3-Dihydroxy-3-methylbutanoate:NADP+ oxidoreductase (rxn03068), EC 1.1.1.86
   NADPH + H+ + 2-Oxo-3-hydroxyisovalerate => NADP + 2,3-Dihydroxy-isovalerate  (cytosol)

7. 2-aceto-2-hydroxybutanoate synthase (rxn08043), EC 4.1.3.18
   Pyruvate + H+ + 2-Oxobutyrate => CO2 + 2-Aceto-2-hydroxybutanoate  (cytosol)

8. (S)-2-Aceto-2-hydroxybutanoate:NADP+ oxidoreductase (isomerizing) (rxn03436), EC 1.1.1.86, 5.4.99.3
   2-Aceto-2-hydroxybutanoate <=> (R)-3-Hydroxy-3-methyl-2-oxopentanoate  (cytosol)

9. (R)-2,3-Dihydroxy-3-methylpentanoate:NADP+ oxidoreductase (rxn03435), EC 1.1.1.86
   NADPH + H+ + (R)-3-Hydroxy-3-methyl-2-oxopentanoate => NADP + 2,3-Dihydroxy-3-methylvalerate  (cytosol)